EMBL GEMs Nonlabens dokdonensis DSW 6: Alternate Carbon Metabolism
Organism: Nonlabens dokdonensis DSW 6
74 reactions and 46 genes.
The model file names no subsystems; reactions are grouped by the subsystem or pathway that their identifiers have in BiGG, VMH, KEGG or MetaCyc, so a group may be only a fragment of its pathway.

reaction | equation | compartment | EC | gene rule | PMID
12PPDt: S-Propane-1,2-diol facilitated transport | (S)-Propane-1,2-diol [extracellular space] <-> (S)-Propane-1,2-diol [cytosol] | several | - | - | -
LCARS: Lacaldehyde reductase (S-propane-1,2-diol forming) | H+ + L-Lactaldehyde + NADH <-> (S)-Propane-1,2-diol + NAD+ | cytosol | 1.1.1.77 | WP_015363539.1 | -
5DGLCNR: 5-dehydro-D-gluconate reductase | 5-Dehydro-D-gluconate + H+ + NADPH <-> D-Gluconate + NADP+ | cytosol | 1.1.1.69 | WP_041566841.1 | -
A5PISO: Arabinose-5-phosphate isomerase | D-Ribulose 5-phosphate <-> D-Arabinose 5-phosphate | cytosol | 5.3.1.13 | WP_015362929.1 | -
ACM6PH: N-acetylmuramate 6-phosphate hydrolase | N-acetylmuramate 6-phosphate + H2O -> N-Acetyl-D-glucosamine 6-phosphate + D-Lactate | cytosol | 4.2.1.126 | WP_015364141.1 | -
AGDC: N-acetylglucosamine-6-phosphate deacetylase | N-Acetyl-D-glucosamine 6-phosphate + H2O -> Acetate + D-Glucosamine 6-phosphate | cytosol | 3.5.1.25 | WP_015363721.1 | -
AMANAPEr: N-acetylmannosamine 6-phosphate epimerase | N-Acetyl-D-mannosamine 6-phosphate <-> N-Acetyl-D-glucosamine 6-phosphate | cytosol | 5.1.3.9 | - | -
ACNML: N-Acetylneuraminate lyase | N-Acetylneuraminate -> N-Acetyl-D-mannosamine + Pyruvate | cytosol | 4.1.3.3 | - | -
AMANK: N-acetyl-D-mannosamine kinase | N-Acetyl-D-mannosamine + ATP -> N-Acetyl-D-mannosamine 6-phosphate + ADP + H+ | cytosol | 2.7.1.60 | - | -
ALCD19: Alcohol dehydrogenase (glycerol) | D-Glyceraldehyde + H+ + NADH <-> Glycerol + NAD+ | cytosol | 1.1.1.72 | - | -
ALDD3y: Aldehyde dehydrogenase (propanal, NADP) | H2O + NADP+ + Propanal -> 2 H+ + NADPH + Propionate (n-C3:0) | cytosol | - | WP_015363795.1 | -
ACCOAL: Acetate-CoA ligase (ADP-forming) | ATP + CoA + Propionate (n-C3:0) -> ADP + Phosphate + Propanoyl-CoA | cytosol | 6.2.1.13 | WP_015361106.1 | -
POR3b: Pyruvate synthase | 2-Oxobutanoate + CoA + Ferredoxin (oxidized form 4:2) <-> CO2 + H+ + Propanoyl-CoA + Ferredoxin (reduced form 4:2) | cytosol | - | - | -
VOR1b: 4-methyl-2-oxopentaoate dehydrogenase (ferredoxin) | 4-Methyl-2-oxopentanoate + CoA + Ferredoxin (oxidized form 4:2) <-> CO2 + H+ + Isovaleryl-CoA + Ferredoxin (reduced form 4:2) | cytosol | - | - | -
VOR3b: 3-methyl-2-oxopentanoate dehydrogenase (ferredoxin) | (S)-3-Methyl-2-oxopentanoate + CoA + Ferredoxin (oxidized form 4:2) <-> CO2 + H+ + 2-Methylbutanoyl-CoA + Ferredoxin (reduced form 4:2) | cytosol | - | - | -
OCOAT2r: 3-oxoacid CoA-transferase (Succinyl-CoA: 3-methylbutanoate) | Succinyl-CoA + 3-Methylbutanoic acid <-> Succinate + Isovaleryl-CoA | cytosol | - | - | -
PTA2: Phosphate acetyltransferase | Phosphate + Propanoyl-CoA -> CoA + Propanoyl phosphate | cytosol | 2.3.1.8 | WP_015360761.1 | -
PPAKr: Propionate kinase | ADP + Propanoyl phosphate <-> ATP + Propionate (n-C3:0) | cytosol | 2.7.2.15 | WP_015360762.1 | -
ALLTAMH: Allantoate amidohydrolase | Allantoate + 2 H+ + 2 H2O -> CO2 + 2 Ammonium + (-)-Ureidoglycolate | cytosol | 3.5.3.9 | - | -
ARABDI: L-fucose isomerase | D Arabinose <-> D-Ribulose | cytosol | 5.3.1.3 | WP_015361880.1 | -
CDGUNPD: 3,5-cyclic-nucleotide phosphodiesterase | H2O + Cyclic diguanosine monophosphate -> H+ + 5-Phosphoguanylyl(3->5)guanosine | cytosol | - | WP_015362122.1 or WP_015362769.1 or WP_015362953.1 or WP_015363273.1 | -
DTARTD: D(-)-tartrate dehydratase | D-tartrate -> H2O + Oxaloacetate | cytosol | 4.2.1.81 | WP_015362711.1 | -
G3PD2: Glycerol-3-phosphate dehydrogenase (NADP) | Glycerol 3-phosphate + NADP+ <-> Dihydroxyacetone phosphate + H+ + NADPH | cytosol | 1.1.1.94 | WP_015361773.1 | -
TGBPA: Tagatose-bisphosphate aldolase | D-Tagatose 1,6-biphosphate <-> Dihydroxyacetone phosphate + Glyceraldehyde 3-phosphate | cytosol | 4.1.2.40 | - | -
GAL1PPpp: D-galactose 1-phosphatase | Alpha-D-Galactose 1-phosphate + H2O -> D-Galactose + Phosphate | periplasm | 3.1.3.94 | WP_015361413.1 | -
GALS3: A-galactosidase (melibiose) | H2O + Melibiose -> D-Galactose + D-Glucose | cytosol | 3.2.1.22 | WP_015361410.1 | -
GALKr: Galactokinase | ATP + D-Galactose <-> ADP + Alpha-D-Galactose 1-phosphate + H+ | cytosol | 2.7.1.6 | - | -
XYLI2: Xylose isomerase | D-Glucose <-> D-Fructose | cytosol | 5.3.1.5 | - | -
HEX7: Hexokinase (D-fructose:ATP) | ATP + D-Fructose -> ADP + D-Fructose 6-phosphate + H+ | cytosol | 2.7.1.4 | - | -
MAN6PI: Mannose-6-phosphate isomerase | D-Mannose 6-phosphate <-> D-Fructose 6-phosphate | cytosol | 5.3.1.8 | WP_015361525.1 or WP_015362074.1 or WP_015363380.1 | -
GLTPD: Galactitol-1-phosphate dehydrogenase | Galactitol 1-phosphate + NAD+ <-> H+ + NADH + D-Tagatose 6-phosphate | cytosol | 1.1.1.251, 1.1.1. | - | -
PFK_2: Phosphofructokinase | ATP + D-Tagatose 6-phosphate -> ADP + H+ + D-Tagatose 1,6-biphosphate | cytosol | 2.7.1.56 | WP_041567515.1 | -
GUI1: Glucuronate isomerase (D-glucuronate) | D-Glucuronate <-> D-Fructuronate | cytosol | 5.3.1.12 | WP_015360971.1 | -
MANAO: Mannonate oxidoreductase | D-Mannonate + NAD+ <-> D-Fructuronate + H+ + NADH | cytosol | 1.1.1.57 | - | -
GUI2: Glucuronate isomerase (D-galacturonate) | D-Galacturonate <-> D-Tagaturonate | cytosol | 5.3.1.12 | WP_015360971.1 | -
HEX4: Hexokinase (D-mannose:ATP) | ATP + D-Mannose -> ADP + H+ + D-Mannose 6-phosphate | cytosol | 2.7.1.7 | - | -
PMANM: Phosphomannomutase | D-Mannose 1-phosphate <-> D-Mannose 6-phosphate | cytosol | 5.4.2.8 | WP_015363630.1 or WP_015363869.1 | -
HPYRI: Hydroxypyruvate isomerase | Hydroxypyruvate <-> 2-Hydroxy-3-oxopropanoate | cytosol | 5.3.1.22 | - | -
TRSARr: Tartronate semialdehyde reductase | 2-Hydroxy-3-oxopropanoate + H+ + NADH <-> (R)-Glycerate + NAD+ | cytosol | 1.1.1.60 | - | -
HPYRRx: Hydroxypyruvate reductase (NADH) | H+ + Hydroxypyruvate + NADH -> (R)-Glycerate + NAD+ | cytosol | 1.1.1.81 | WP_015362429.1 | -
LACZ: B-galactosidase | H2O + Lactose -> D-Galactose + D-Glucose | cytosol | 3.2.1.23 | WP_015362990.1 | -
LACZpp: B-galactosidase | H2O + Lactose -> D-Galactose + D-Glucose | periplasm | 3.2.1.23 | WP_015362990.1 | -
LCADi: Lactaldehyde dehydrogenase | H2O + L-Lactaldehyde + NAD+ -> 2 H+ + L-Lactate + NADH | cytosol | 1.2.1.22 | WP_015363795.1 | -
MMM: Methylmalonyl-CoA mutase | Succinyl-CoA -> (S)-Methylmalonyl-CoA | cytosol | - | WP_015363982.1 | -
MMCD: Methylmalonyl-CoA decarboxylase | H+ + (S)-Methylmalonyl-CoA -> CO2 + Propanoyl-CoA | cytosol | 4.1.1.9 | - | -
MME: Methylmalonyl-CoA epimerase | (R)-Methylmalonyl-CoA <-> (S)-Methylmalonyl-CoA | cytosol | 5.1.99.1 | WP_015362103.1 | -
MMM2: Methylmalonyl-CoA mutase | Succinyl-CoA -> (R)-Methylmalonyl-CoA | cytosol | 5.4.99.2 | WP_015363982.1 | -
MNNH: D-mannonate hydrolyase | D-Mannonate -> 2-Dehydro-3-deoxy-D-gluconate + H2O | cytosol | 4.2.1.8 | WP_015360964.1 | -
DDGLK: 2-dehydro-3-deoxygluconokinase | 2-Dehydro-3-deoxy-D-gluconate + ATP -> 2-Dehydro-3-deoxy-D-gluconate 6-phosphate + ADP + H+ | cytosol | 2.7.1.45 | WP_015360983.1 | -
OP4ENH: 2-oxopent-4-enoate hydratase | H2O + 2-Oxopent-4-enoate -> 4-Hydroxy-2-oxopentanoate | cytosol | 4.2.1.80 | - | -
HOPNTAL: 4-hydroxy-2-oxopentanoate aldolase | 4-Hydroxy-2-oxopentanoate -> Acetaldehyde + Pyruvate | cytosol | 4.1.3.39 | WP_015364165.1 | -
ALDD2x: Aldehyde dehydrogenase (acetaldehyde, NAD) | Acetaldehyde + H2O + NAD+ -> Acetate + 2 H+ + NADH | cytosol | 1.2.1.5 | WP_015361774.1 or WP_015363539.1 or WP_015363795.1 | -
ALDD2y: Aldehyde dehydrogenase (acetaldehyde, NADP) | Acetaldehyde + H2O + NADP+ -> Acetate + 2 H+ + NADPH | cytosol | 1.2.1.5 | WP_015363795.1 | -
PACCOAL: Phenylacetate-CoA ligase | ATP + CoA + Phenylacetic acid -> AMP + Phenylacetyl-CoA + Diphosphate | cytosol | 6.2.1.30 | WP_015361993.1 | -
PACCOAE: Ring 1,2-phenylacetyl-CoA epoxidase (NADPH) | H+ + NADPH + O2 + Phenylacetyl-CoA -> H2O + NADP+ + Ring 1,2-epoxyphenylacetyl-CoA | cytosol | - | - | -
REPHACCOAI: Ring 1,2-epoxyphenylacetyl-CoA isomerase (oxepin-CoA forming) | Ring 1,2-epoxyphenylacetyl-CoA <-> 2-oxepin-2(3H)-ylideneacetyl-CoA | cytosol | - | WP_015362804.1 | -
OXCOAHDH: Oxepin-CoA hydrolase/ 3-oxo-5,6-dehydrosuberyl-CoA semialdehyde dehydrogenase (NADP+) | 2-oxepin-2(3H)-ylideneacetyl-CoA + 2 H2O + NADP+ -> 3-oxo-5,6-dehydrosuberyl-CoA + 2 H+ + NADPH | cytosol | - | WP_041567095.1 | -
OXDHCOAT: 3-oxo-5,6-dehydrosuberyl-CoA thiolase | 3-oxo-5,6-dehydrosuberyl-CoA + CoA -> 2,3-dehydroadipyl-CoA + Acetyl-CoA | cytosol | 2.3.1.223 | WP_015362804.1 and WP_015362810.1 | -
DHACOAH: 2,3-dehydroadipyl-CoA hydratase | 2,3-dehydroadipyl-CoA + H2O <-> (3S)-3-Hydroxyadipyl-CoA | cytosol | 4.2.1.17 | - | -
HADPCOADH3: 3-hydroxyadipyl-CoA dehydrogenase (NAD+) | (3S)-3-Hydroxyadipyl-CoA + NAD+ <-> H+ + NADH + 3-Oxoadipyl-CoA | cytosol | 1.1.1.35 | - | -
PPM2: Phosphopentomutase 2 (deoxyribose) | 2-Deoxy-D-ribose 1-phosphate <-> 2-Deoxy-D-ribose 5-phosphate | cytosol | 5.4.2.7 | - | -
DRPA: Deoxyribose-phosphate aldolase | 2-Deoxy-D-ribose 5-phosphate -> Acetaldehyde + Glyceraldehyde 3-phosphate | cytosol | 4.1.2.4 | WP_015360833.1 | -
TRE6PH: Trehalose-6-phosphate hydrolase | H2O + Alpha,alpha'-Trehalose 6-phosphate -> D-Glucose 6-phosphate + D-Glucose | cytosol | 3.2.1.93 | WP_015361601.1 or WP_015362026.1 | -
PGMT: Phosphoglucomutase | D-Glucose 1-phosphate <-> D-Glucose 6-phosphate | cytosol | 5.4.2.5 | WP_041567077.1 | -
UDPG4E: UDPglucose 4-epimerase | UDPglucose <-> UDPgalactose | cytosol | 5.1.3.2 | WP_015361682.1 or WP_015362564.1 or WP_015364162.1 or WP_041567245.1 | -
AMALT4: Amylomaltase (maltohexaose) | Maltose + Maltohexaose -> D-Glucose + Maltoheptaose | cytosol | 2.4.1.25 | - | -
MLTG5: Maltodextrin glucosidase (maltoheptaose) | H2O + Maltoheptaose -> D-Glucose + Maltohexaose | cytosol | 3.2.1.20 | WP_015361410.1 | -
MLTG4: Maltodextrin glucosidase (maltohexaose) | H2O + Maltohexaose -> D-Glucose + Maltopentaose | cytosol | 3.2.1.20 | WP_015361410.1 | -
MLTG3: Maltodextrin glucosidase (maltopentaose) | H2O + Maltopentaose -> D-Glucose + Maltotetraose | cytosol | 3.2.1.74 | WP_015361410.1 | -
MLTG2: Maltodextrin glucosidase (maltotetraose) | H2O + Maltotetraose -> D-Glucose + Maltotriose | cytosol | - | WP_015361410.1 or WP_015361602.1 | -
MLTG1: Maltodextrin glucosidase (maltotriose) | H2O + Maltotriose -> D-Glucose + Maltose | cytosol | 3.2.1.20 | WP_015361410.1 or WP_015361602.1 | -
MLTP1: Maltodextrin phosphorylase (maltopentaose) | Maltopentaose + Phosphate <-> D-Glucose 1-phosphate + Maltotetraose | cytosol | 2.4.1.1 | - | -
MLTP2: Maltodextrin phosphorylase (maltohexaose) | Maltohexaose + Phosphate <-> D-Glucose 1-phosphate + Maltopentaose | cytosol | 2.4.1.1 | - | -
MLTP3: Maltodextrin phosphorylase (maltoheptaose) | Maltoheptaose + Phosphate <-> D-Glucose 1-phosphate + Maltohexaose | cytosol | 2.4.1.1 | - | -

Genes: WP_041566841.1, WP_015362929.1, WP_015361106.1, WP_015364141.1, WP_015363721.1, WP_015361774.1, WP_015363539.1, WP_015363795.1, WP_015361880.1, WP_015362122.1, WP_015362769.1, WP_015362953.1, WP_015363273.1, WP_015360983.1, WP_015360833.1, WP_015362711.1, WP_015361773.1, WP_015361413.1, WP_015361410.1, WP_015360971.1, WP_015364165.1, WP_015362429.1, WP_015362990.1, WP_015361525.1, WP_015362074.1, WP_015363380.1, WP_015361602.1, WP_015362103.1, WP_015363982.1, WP_015360964.1, WP_041567095.1, WP_015362804.1, WP_015362810.1, WP_015361993.1, WP_041567515.1, WP_041567077.1, WP_015363630.1, WP_015363869.1, WP_015360762.1, WP_015360761.1, WP_015361601.1, WP_015362026.1, WP_015361682.1, WP_015362564.1, WP_015364162.1, WP_041567245.1